Iron-sulfur cluster biosynthesis in Candidatus Photodesmus blepharonis

Class: Cofactor biosynthesis. Proteins placed by automatic annotation (unreviewed entries).

Member: cysteine desulfurase (EC 2.8.1.7). Genes: iscs (CF67_01004, A0A084CPG8)
  (sulfur carrier)-H + L-cysteine = (sulfur carrier)-SH + L-alanine [RHEA:43892]
